Vitamins and Cofactor Biosynthesis in Xanthomonas fragariae
Subsystem of EMBL GEMs Xanthomonas fragariae, a genome-scale metabolic model of Xanthomonas fragariae. It holds 6 reactions and 4 genes.
The model file names no subsystems; reactions are grouped by the subsystem or pathway that their identifiers have in BiGG, VMH, KEGG or MetaCyc, so a group may be only a fragment of its pathway.

1. Acyl Carrier Protein Synthase, EC 3.6.1.-
   CoA + H2O => 2 H+ + Pantetheine 4'-phosphate + Adenosine 3',5'-bisphosphate  (cytosol)
   Genes: PD885_RS08820

2. Hydroxymethylpyrimidine kinase (CTP)
   4-Amino-5-hydroxymethyl-2-methylpyrimidine + CTP => 4-Amino-2-methyl-5-phosphomethylpyrimidine + CDP + H+  (cytosol)
   Genes: thiD

3. Hydroxymethylpyrimidine kinase (UTP)
   4-Amino-5-hydroxymethyl-2-methylpyrimidine + UTP => 4-Amino-2-methyl-5-phosphomethylpyrimidine + H+ + UDP  (cytosol)
   Genes: thiD

4. Hydroxymethylpyrimidine kinase (GTP)
   4-Amino-5-hydroxymethyl-2-methylpyrimidine + GTP => 4-Amino-2-methyl-5-phosphomethylpyrimidine + GDP + H+  (cytosol)
   Genes: thiD

5. 2C-methyl-D-erythritol 2,4 cyclodiphosphate dehydratase
   2-C-methyl-D-erythritol 2,4-cyclodiphosphate + H+ + Ferredoxin (reduced form 4:2) => 1-hydroxy-2-methyl-2-(E)-butenyl 4-diphosphate + H2O + Ferredoxin (oxidized form 4:2)  (cytosol)
   Genes: WP_002813693.1

6. Phosphopantothenate-cysteine ligase, EC 6.3.2.5
   D-4'-Phosphopantothenate + CTP + L-Cysteine => N-((R)-4-Phosphopantothenoyl)-L-cysteine + CDP + H+ + Phosphate  (cytosol)
   Genes: coaBC